One subsystem of Chlorella Ohadii GEM (fayazsoleymani/c_ohadii_GEM), a genome-scale metabolic model of Chlorella ohadii: 4 reactions and 7 genes.
The model file names no subsystems; reactions are grouped by the subsystem or pathway that their identifiers have in BiGG, VMH, KEGG or MetaCyc, so a group may be only a fragment of its pathway.

- CoA + pyruvate + 2 Oxidized-ferredoxins → acetyl-CoA + CO2 + H+ + 2 Reduced-ferredoxins in the cytoplasm. pyruvate:ferredoxin oxidoreductase;pyruvate synthase;pyruvate-ferredoxin oxidoreductase;pyruvate ferredoxin oxidoreductase (EC 1.2.7.1), encoded by KAI7839640.1.
- D-glucono-1,5-lactone [cytoplasm] + H2O [cytoplasm] + 4.86403e-06 prot_KAI7840589.1 [0] → D-gluconate [cytoplasm] + H+ [cytoplasm]. gluconolactonase (EC 3.1.1.17), encoded by KAI7843164.1.
- Acceptor + D-glyceraldehyde + H2O → Donor-H2 + H+ + (R)-glycerate in the cytoplasm. D-glyceraldehyde dehydrogenase (EC 1.2.99.8), encoded by KAI7838277.1 or KAI7843054.1 or KAI7843680.1 or KAI7845087.1.
- phosphoenolpyruvate + H2O → 2-phospho-D-glycerate in the cytoplasm. phosphoglycerate enolase;phosphopyruvate hydratase (EC 4.2.1.11), encoded by KAI7836164.1.

Genes: KAI7839640.1, KAI7843164.1, KAI7838277.1, KAI7843054.1, KAI7843680.1, KAI7845087.1, KAI7836164.1

Subsystem: Entner-Doudoroff pathway II (non-phosphorylative)